Organism: Schrenkiella parvula
Source: MapMan bin assignment (PLAZA 5.0)

Genes assigned to this bin (3):
- Sp2g18320
- Sp2g24240
- Sp5g11920

MapMan bin: Cytoskeleton organisation > microtubular network > Kinesin microtubule-based motor protein activities > motor protein (Kinesin-4)
Identifier: 20.1.3.3
Parent bin: Cytoskeleton organisation > microtubular network > Kinesin microtubule-based motor protein activities
